Williamsia_sp__Leaf354_SEED_model (roschlec/phdproject): Vitamin B6 metabolism
Organism: Williamsia sp. Leaf354
9 reactions and 8 genes.
The model file names no subsystems; reactions are grouped by the subsystem or pathway that their identifiers have in BiGG, VMH, KEGG or MetaCyc, so a group may be only a fragment of its pathway.

reaction | equation | compartment | EC | gene rule | PMID
D-erythrose 4-phosphate:NAD+ oxidoreductase | H2O + NAD + D-Erythrose4-phosphate → NADH + 2 H+ + 4-Phosphoerythronate | cytosol_0 | 1.2.1.72 | fig|1736349.4.peg.1925 | -
ATP:pyridoxal 5'-phosphotransferase | ATP + Pyridoxal ⇌ ADP + Pyridoxal phosphate + H+ | cytosol_0 | 2.7.1.35 | fig|1736349.4.peg.2925 | -
O-Phospho-4-hydroxy-L-threonine phospho-lyase (adding water) | H2O + 4-(Phosphonooxy)-threonine → Phosphate + 4-Hydroxy-L-threonine | cytosol_0 | 4.2.3.1 | fig|1736349.4.peg.2926 | -
ATP pyridoxine 5 phosphotransferase | ATP + Pyridoxol ⇌ ADP + H+ + Pyridoxine phosphate | cytosol_0 | 2.7.1.-, 2.7.1.35 | fig|1736349.4.peg.2925 | -
Pyridoxine 5-phosphate:oxygen oxidoreductase (deaminating) | O2 + Pyridoxine phosphate → Pyridoxal phosphate + H2O2 | cytosol_0 | 1.4.3.5 | fig|1736349.4.peg.1429 or fig|1736349.4.peg.4036 | -
ATP:pyridoxal 5'-phosphotransferase | ATP + PM ⇌ ADP + H+ + Pyridoxamine phosphate | cytosol_0 | 2.7.1.35 | fig|1736349.4.peg.2925 | -
Pyridoxamine-5'-phosphate:oxygen oxidoreductase (deaminating) | H2O + O2 + Pyridoxamine phosphate → NH3 + Pyridoxal phosphate + H2O2 | cytosol_0 | 1.4.3.5 | fig|1736349.4.peg.4036 or fig|1736349.4.peg.1429 | -
Pyridoxal 5 phosphate synthase | L-Glutamine + Glyceraldehyde3-phosphate + D-Ribulose5-phosphate → 3 H2O + Phosphate + Pyridoxal phosphate + L-Glutamate + H+ | cytosol_0 | - | fig|1736349.4.peg.1989 or fig|1736349.4.peg.1992 | -
O-Phospho-4-hydroxy-L-threonine:2-oxoglutarate aminotransferase | 2-Oxoglutarate + 4-(Phosphonooxy)-threonine ⇌ L-Glutamate + 2-Oxo-3-hydroxy-4-phosphobutanoate | cytosol_0 | 2.6.1.52 | fig|1736349.4.peg.1423 | -

Genes: fig|1736349.4.peg.1925, fig|1736349.4.peg.4036, fig|1736349.4.peg.1429, fig|1736349.4.peg.2925, fig|1736349.4.peg.2926, fig|1736349.4.peg.1989, fig|1736349.4.peg.1992, fig|1736349.4.peg.1423